Polyketide sugar unit biosynthesis - Barrientosiimonas endolithica
KEGG pathway bei00523
Organism: Barrientosiimonas endolithica (Prokaryotes > Bacteria > Actinomycetota > Barrientosiimonas)
The steps and any description are KEGG's general ones. This genome's genes are matched to them by orthology.
Class: Metabolism > Metabolism of terpenoids and polyketides

## dTDP-L-Rha biosynthesis, Glc-1P => dTDP-L-Rha (module M00793, partly present)
Step 1: D-Glucose 1-phosphate => dTDP-glucose. dTTP + D-Glucose 1-phosphate <=> Diphosphate + dTDP-glucose (R02328, EC 2.7.7.24). Catalysed by glucose-1-phosphate thymidylyltransferase: rmlA (GCM100_27590).
Step 2: dTDP-glucose => dTDP-4-oxo-6-deoxy-D-glucose. dTDP-glucose <=> dTDP-4-oxo-6-deoxy-D-glucose + H2O (R06513, EC 4.2.1.46). Catalysed by dTDP-glucose 4,6-dehydratase: GCM100_18450, GCM100_27580.
Step 3: dTDP-4-oxo-6-deoxy-D-glucose => dTDP-4-dehydro-beta-L-rhamnose. Reaction R06514. No gene is listed for this step.
Step 4: dTDP-4-dehydro-beta-L-rhamnose => dTDP-L-rhamnose. dTDP-L-rhamnose + NADP+ <=> dTDP-4-dehydro-beta-L-rhamnose + NADPH + H+ (R02777, EC 1.1.1.133). Catalysed by dTDP-4-dehydrorhamnose reductase: rmlD (GCM100_27570).

## Further reactions
  dTDP-4-oxo-6-deoxy-D-glucose <=> dTDP-4-oxo-6-deoxy-D-allose (R06437, EC 5.1.3.27). Catalysed by dTDP-4-dehydro-6-deoxy-D-glucose 3-epimerase: rfbC (GCM100_27600).
